DTTP biosynthesis in Athene cunicularia

Class: Pyrimidine metabolism. Proteins placed by automatic annotation (unreviewed entries).

Member: thymidylate synthase (EC 2.1.1.45). Genes: TYMS (A0A663M956)
  dUMP + (6R)-5,10-methylene-5,6,7,8-tetrahydrofolate = 7,8-dihydrofolate + dTMP [RHEA:12104]
